# Slamf7
Organism: Rattus norvegicus

Ligands in cell-cell communication lists:
- Slamf7: listed by ConnectomeDB2025; inferred from the human pair; PMID 31358854